GDP-alpha-D-mannose biosynthesis in Stenotrophobium rhamnosiphilum

Class: Nucleotide-sugar biosynthesis. Proteins placed by automatic annotation (unreviewed entries).

Sub-pathway: GDP-alpha-D-mannose from alpha-D-mannose 1-phosphate (GTP route)
Step 1 of 1: mannose-1-phosphate guanylyltransferase (EC 2.7.7.13). Genes: CJD38_06940 (A0A2T5MIK3)
  alpha-D-mannose 1-phosphate + GTP + H(+) = GDP-alpha-D-mannose + diphosphate [RHEA:15229]
